Organism: Jiangella asiatica. Proteins placed by automatic annotation (unreviewed entries).

Sub-pathway: (S)-tetrahydrodipicolinate from L-aspartate
Step 1 of 4: aspartate kinase (EC 2.7.2.4). Genes: E1269_31625 (A0A4R5C9D8)
  L-aspartate + ATP = 4-phospho-L-aspartate + ADP [RHEA:23776]
Step 2 of 4: aspartate-semialdehyde dehydrogenase (EC 1.2.1.11). Genes: asd (E1269_31620, A0A4R5C7T7)
  L-aspartate 4-semialdehyde + phosphate + NADP(+) = 4-phospho-L-aspartate + NADPH + H(+) [RHEA:24284]
Step 3 of 4: 4-hydroxy-tetrahydrodipicolinate synthase (EC 4.3.3.7). Genes: dapA (E1269_04685, A0A4R5DKW1)
  L-aspartate 4-semialdehyde + pyruvate = (2S,4S)-4-hydroxy-2,3,4,5-tetrahydrodipicolinate + H2O + H(+) [RHEA:34171]
Step 4 of 4: 4-hydroxy-tetrahydrodipicolinate reductase (EC 1.17.1.8). Genes: dapB (E1269_04765, A0A4R5DJB6)
  (S)-2,3,4,5-tetrahydrodipicolinate + NAD(+) + H2O = (2S,4S)-4-hydroxy-2,3,4,5-tetrahydrodipicolinate + NADH + H(+) [RHEA:35323]
  (S)-2,3,4,5-tetrahydrodipicolinate + NADP(+) + H2O = (2S,4S)-4-hydroxy-2,3,4,5-tetrahydrodipicolinate + NADPH + H(+) [RHEA:35331]

Sub-pathway: LL-2,6-diaminopimelate from (S)-tetrahydrodipicolinate (succinylase route)
Step 1 of 3: 2,3,4,5-tetrahydropyridine-2,6-dicarboxylate N-succinyltransferase (EC 2.3.1.117). Genes: dapD (E1269_16265, A0A4R5DDZ1)
  (S)-2,3,4,5-tetrahydrodipicolinate + succinyl-CoA + H2O = (S)-2-succinylamino-6-oxoheptanedioate + CoA [RHEA:17325]

Sub-pathway: DL-2,6-diaminopimelate from LL-2,6-diaminopimelate
Step 1 of 1: diaminopimelate epimerase (EC 5.1.1.7). Genes: dapF (E1269_04445, A0A4R5DSB8)
  (2S,6S)-2,6-diaminopimelate = meso-2,6-diaminopimelate [RHEA:15393]

Sub-pathway: L-lysine from DL-2,6-diaminopimelate
Step 1 of 1: diaminopimelate decarboxylase (EC 4.1.1.20). Genes: lysA (E1269_02580, A0A4R5DRY5)
  meso-2,6-diaminopimelate + H(+) = L-lysine + CO2 [RHEA:15101]

Pathway: L-lysine biosynthesis via DAP pathway (amino-acid biosynthesis) in Jiangella asiatica.
